AGORA2 Treponema succinifaciens DSM 2489: Glycolysis/gluconeogenesis
Organism: Treponema succinifaciens DSM 2489
25 reactions and 35 genes.

1. Aldehyde Dehydrogenase (Acetaldehyde, NAD), EC 1.2.1.3, 1.2.1.5
   Acetaldehyde + H2O + NAD+ -> Acetate + 2 H+ + NADH  (cytosol)
   Genes: TRESU_RS00790

2. Acetyl Coenzyme A Synthetase, EC 6.2.1.1
   Acetate + ATP + CoA -> Acetyl-CoA + AMP + Diphosphate  (cytosol)

3. aldehyde dehydrogenase D glyceraldehyde NAD
   D-Glyceraldehyde + H2O + NAD+ -> D-glycerate + 2 H+ + NADH  (cytosol)
   Genes: TRESU_RS00790

4. Enolase, EC 4.2.1.11
   D-Glycerate 2-phosphate <-> H2O + Phosphoenolpyruvate  (cytosol)
   Genes: eno [TRESU_RS11895]

5. Pyruvate Kinase, EC 2.7.1.40
   ADP + H+ + Phosphoenolpyruvate -> ATP + Pyruvate  (cytosol)
   Genes: pyk [TRESU_RS02515] or TRESU_RS02515_CDS_1

6. L-Lactate Dehydrogenase, EC 1.1.1.27
   L-lactate + NAD+ <-> H+ + NADH + Pyruvate  (cytosol)
   Genes: (TRESU_RS06720_CDS_1 or TRESU_RS06720) or (TRESU_RS06720 or TRESU_RS06720_CDS_1)

7. Pyruvate,phosphate dikinase., EC 2.7.9.1
   ATP + phosphate + Pyruvate -> AMP + H+ + Phosphoenolpyruvate + Diphosphate  (cytosol)
   Genes: TRESU_RS00635_CDS_1 or ppdK [TRESU_RS00635]

8. fructose-1-phosphate kinase, EC 2.7.1.56
   ATP + D-Fructose 1-phosphate -> ADP + D-Fructose 1,6-bisphosphate + H+  (cytosol)
   Genes: TRESU_RS05435_CDS_1 or TRESU_RS05050_CDS_1 or TRESU_RS05050 or TRESU_RS05435

9. Fructose-Bisphosphate Aldolase, EC 4.1.2.13
   D-Fructose 1,6-bisphosphate <-> Dihydroxyacetone phosphate + Glyceraldehyde 3-phosphate  (cytosol)
   Genes: TRESU_RS05340

10. Triose-Phosphate Isomerase, EC 5.3.1.1
   Dihydroxyacetone phosphate <-> Glyceraldehyde 3-phosphate  (cytosol)
   Genes: tpiA [TRESU_RS04915]

11. Glyceraldehyde-3-Phosphate Dehydrogenase, EC 1.2.1.12, 1.2.1.59
   Glyceraldehyde 3-phosphate + NAD+ + phosphate <-> 3-Phospho-D-glyceroyl phosphate + H+ + NADH  (cytosol)
   Genes: gap [TRESU_RS07825]

12. Diphosphoglyceromutase, EC 5.4.2.4
   3-Phospho-D-glyceroyl phosphate <-> 2,3-bisphosphonato-D-glycerate(5-) + H+  (cytosol)
   Genes: TRESU_RS03250

13. Phosphoglycerate Kinase, EC 2.7.2.3
   3-Phospho-D-glycerate + ATP <-> 3-Phospho-D-glyceroyl phosphate + ADP  (cytosol)
   Genes: TRESU_RS08480_CDS_1 or TRESU_RS08480

14. aldose 1-epimerase (glucose), reversible, EC 5.1.3.3
   beta D-glucose <-> D-glucose  (cytosol)
   Genes: TRESU_RS07370

15. Hexokinase (D-Glucose:ATP), EC 2.7.1.1, 2.7.1.2
   ATP + D-glucose -> ADP + D-Glucose 6-phosphate + H+  (cytosol)
   Genes: TRESU_RS07970_CDS_1 or TRESU_RS07970

16. alpha-D-Glucose 6-phosphate ketol-isomerase, EC 5.3.1.9
   D-Glucose 6-phosphate <-> beta-D-glucose 6-phosphate  (cytosol)
   Genes: TRESU_RS04990_CDS_1 or TRESU_RS04990

17. beta-D-Glucose 6-phosphate ketol-isomerase, EC 5.3.1.9
   beta-D-glucose 6-phosphate <-> D-Fructose 6-phosphate  (cytosol)
   Genes: TRESU_RS04990_CDS_1 or TRESU_RS04990

18. Phosphofructokinase, EC 2.7.1.11
   ATP + D-Fructose 6-phosphate -> ADP + D-Fructose 1,6-bisphosphate + H+  (cytosol)
   Genes: TRESU_RS01740 or TRESU_RS11210 or TRESU_RS01740_CDS_1

19. Glucose-6-Phosphate Isomerase, EC 5.3.1.9
   D-Glucose 6-phosphate <-> D-Fructose 6-phosphate  (cytosol)
   Genes: TRESU_RS04990_CDS_1 or TRESU_RS04990

20. Phosphoglucomutase, EC 5.4.2.2, 5.4.2.5, 5.4.2.8
   D-Glucose 1-phosphate <-> D-Glucose 6-phosphate  (cytosol)
   Genes: TRESU_RS03250_CDS_1 or TRESU_RS11025_CDS_1

21. glucose-1-phosphate adenylyltransferase, EC 2.7.7.27
   ATP + D-Glucose 1-phosphate + H+ -> ADP alpha-D-glucoside(2-) + Diphosphate  (cytosol)
   Genes: (TRESU_RS07200_CDS_1 or TRESU_RS07200) and unknown gene

22. ATPD-glucose 6-phosphotransferase, EC 2.7.1.1
   ATP + beta D-glucose -> ADP + beta-D-glucose 6-phosphate + H+  (cytosol)
   Genes: TRESU_RS07970_CDS_1 or TRESU_RS07970

23. Phosphoenolpyruvate Carboxykinase (GTP), EC 4.1.1.32
   GTP + Oxaloacetate -> CO2 + GDP + Phosphoenolpyruvate  (cytosol)
   Genes: TRESU_RS10550 or coaBC [TRESU_RS12015]

24. Phosphofructokinase, EC 2.7.1.11
   ATP + D-Tagatose 6-phosphate -> ADP + H+ + D-Tagatose 1,6-biphosphate  (cytosol)
   Genes: (TRESU_RS01740_CDS_1 or TRESU_RS01740 or TRESU_RS11210) or TRESU_RS09300_CDS_1 or (TRESU_RS05435 or TRESU_RS05050 or TRESU_RS05050_CDS_1 or TRESU_RS05435_CDS_1)

25. Phosphoglycerate Mutase, EC 5.4.2.1, 5.4.2.11, 5.4.2.12
   D-Glycerate 2-phosphate <-> 3-Phospho-D-glycerate  (cytosol)
   Genes: TRESU_RS10205_CDS_1 or gpmI [TRESU_RS10205]

Genes: TRESU_RS00790, TRESU_RS03250, eno, TRESU_RS05340, TRESU_RS05435_CDS_1, TRESU_RS05050_CDS_1, TRESU_RS05050, TRESU_RS05435, TRESU_RS04990_CDS_1, TRESU_RS04990, TRESU_RS07370, gap, TRESU_RS07200_CDS_1, TRESU_RS07200, TRESU_RS07970_CDS_1, TRESU_RS07970, TRESU_RS06720_CDS_1, TRESU_RS06720, TRESU_RS10550, coaBC, TRESU_RS01740, TRESU_RS11210, TRESU_RS01740_CDS_1, TRESU_RS09300_CDS_1, TRESU_RS08480_CDS_1, TRESU_RS08480, TRESU_RS10205_CDS_1, gpmI, TRESU_RS03250_CDS_1, TRESU_RS11025_CDS_1, TRESU_RS00635_CDS_1, ppdK, pyk, TRESU_RS02515_CDS_1, tpiA